Organism: Pseudoxanthomonas dokdonensis. Proteins placed by automatic annotation (unreviewed entries).

Sub-pathway: pyridoxal 5'-phosphate from pyridoxine 5'-phosphate
Step 1 of 1: pyridoxal 5'-phosphate synthase (EC 1.4.3.5). Genes: pdxH (ABB29_08130, A0A0R0CUZ4)
  pyridoxine 5'-phosphate + O2 = pyridoxal 5'-phosphate + H2O2 [RHEA:15149]
  pyridoxamine 5'-phosphate + O2 + H2O = pyridoxal 5'-phosphate + H2O2 + NH4(+) [RHEA:15817]

Pathway: pyridoxal 5'-phosphate salvage (cofactor metabolism) in Pseudoxanthomonas dokdonensis.
